Organism: Spiroplasma gladiatoris. Proteins placed by automatic annotation (unreviewed entries).

Member: glycine hydroxymethyltransferase (EC 2.1.2.1). Genes: glyA (SGLAD_v1c05920, A0A4P7AI10)
  (6R)-5,10-methylene-5,6,7,8-tetrahydrofolate + glycine + H2O = (6S)-5,6,7,8-tetrahydrofolate + L-serine [RHEA:15481]
Member: methenyltetrahydrofolate cyclohydrolase (EC 3.5.4.9); methylenetetrahydrofolate dehydrogenase (NADP(+)) (EC 1.5.1.5). Genes: folD (SGLAD_v1c01810, A0A4P7AIP6)
  (6R)-5,10-methenyltetrahydrofolate + H2O = (6R)-10-formyltetrahydrofolate + H(+) [RHEA:23700]
  (6R)-5,10-methylene-5,6,7,8-tetrahydrofolate + NADP(+) = (6R)-5,10-methenyltetrahydrofolate + NADPH [RHEA:22812]

Pathway: tetrahydrofolate interconversion (one-carbon metabolism) in Spiroplasma gladiatoris.
